# Propanoate metabolism - Crocuta crocuta (spotted hyena)
KEGG pathway ccru00640
Organism: Crocuta crocuta (spotted hyena) (Eukaryotes > Animals > Mammals > Carnivora)
Genes are placed on KEGG's reference pathway by orthology. The organism may not use every step.
Only part of this genome's gene assignments is listed here.
Class: Metabolism > Carbohydrate metabolism

Malonate semialdehyde pathway, propanoyl-CoA => acetyl-CoA (module M00013, partly present):
Step 1: Propanoyl-CoA <=> Propenoyl-CoA. Electron-transferring flavoprotein + Propanoyl-CoA <=> Reduced electron-transferring flavoprotein + Propenoyl-CoA (R04432, EC 1.3.8.1). Catalysed by butyryl-CoA dehydrogenase: ACADS (144233176). Alternatively: Propanoyl-CoA + Oxygen <=> Propenoyl-CoA + Hydrogen peroxide (R12356, EC 1.3.3.6). Catalysed by acyl-CoA oxidase: ACOX3 (144220369), ACOX1 (144223895).
Step 2: Propenoyl-CoA <=> 3-Hydroxypropionyl-CoA. 3-Hydroxypropionyl-CoA <=> Propenoyl-CoA + H2O (R03045, EC 4.2.1.17). Catalysed by enoyl-CoA hydratase: ECHS1 (144230636); enoyl-CoA hydratase / 3-hydroxyacyl-CoA dehydrogenase / 3,2-trans-enoyl-CoA isomerase: EHHADH (144223743); enoyl-CoA hydratase / long-chain 3-hydroxyacyl-CoA dehydrogenase: HADHA (144239953).
Step 3: 3-Hydroxypropionyl-CoA => 3-Hydroxypropanoate. 3-Hydroxypropanoate + CoA <=> 3-Hydroxypropionyl-CoA + H2O (R03158, EC 3.1.2.4). Catalysed by 3-hydroxyisobutyryl-CoA hydrolase: 144232794, HIBCH (144244914).
Step 4: 3-Hydroxypropanoate <=> 3-Oxopropanoate. Reaction R01608.
Step 5: 3-Oxopropanoate => Acetyl-CoA. 3-Oxopropanoate + CoA + NAD+ <=> Acetyl-CoA + CO2 + NADH + H+ (R00705, EC 1.2.1.18, 1.2.1.27). Catalysed by malonate-semialdehyde dehydrogenase (acetylating) / methylmalonate-semialdehyde dehydrogenase: ALDH6A1 (144220506). Alternatively: 3-Oxopropanoate + CoA + NADP+ <=> Acetyl-CoA + CO2 + NADPH + H+ (R00706, EC 1.2.1.18). Catalysed by malonate-semialdehyde dehydrogenase (acetylating) / methylmalonate-semialdehyde dehydrogenase: ALDH6A1.

Propanoyl-CoA metabolism, propanoyl-CoA => succinyl-CoA (module M00741, partly present):
Step 1: Propanoyl-CoA => (S)-Methylmalonyl-CoA. ATP + Propanoyl-CoA + HCO3- <=> ADP + Orthophosphate + (S)-Methylmalonyl-CoA (R01859, EC 6.4.1.3). Catalysed by propionyl-CoA carboxylase alpha subunit: PCCA (144223198); propionyl-CoA carboxylase beta subunit: PCCB (144221794).
Step 2: (S)-Methylmalonyl-CoA <=> (R)-Methylmalonyl-CoA. Reaction R02765.
Step 3: (R)-Methylmalonyl-CoA <=> Succinyl-CoA (R00833, EC 5.4.99.2). Catalysed by methylmalonyl-CoA mutase: MMUT (144222338).

Further reactions:
  Propanoyl-CoA <=> Propionyladenylate. Propionyladenylate + CoA <=> AMP + Propanoyl-CoA (R00926, EC 6.2.1.1, 6.2.1.17). Catalysed by acetyl-CoA synthetase: ACSS1 (144228325), ACSS2 (144235714); propionyl-CoA synthetase: ACSS3 (144236568).
  Propionyladenylate <=> Propanoate. ATP + Propanoate <=> Diphosphate + Propionyladenylate (R01354, EC 6.2.1.1, 6.2.1.17). Catalysed by acetyl-CoA synthetase: ACSS1, ACSS2; propionyl-CoA synthetase: ACSS3.
  Thiamin diphosphate + 2-Oxobutanoate => 2-(alpha-Hydroxypropyl)thiamine diphosphate. 2-Oxobutanoate + Thiamin diphosphate <=> 2-(alpha-Hydroxypropyl)thiamine diphosphate + CO2 (R10996, EC 1.2.4.4). Catalysed by 2-oxoisovalerate dehydrogenase E1 component subunit alpha: BCKDHA (144239539).
  2-(alpha-Hydroxypropyl)thiamine diphosphate + Enzyme N6-(lipoyl)lysine <=> Enzyme N6-(S-propyldihydrolipoyl)lysine + Thiamin diphosphate (R10997, EC 1.2.4.4). Catalysed by 2-oxoisovalerate dehydrogenase E1 component subunit alpha: BCKDHA.
  Enzyme N6-(S-propyldihydrolipoyl)lysine => Enzyme N6-(dihydrolipoyl)lysine + Propanoyl-CoA. Propanoyl-CoA + Enzyme N6-(dihydrolipoyl)lysine <=> CoA + Enzyme N6-(S-propyldihydrolipoyl)lysine (R10998, EC 2.3.1.168). Catalysed by 2-oxoisovalerate dehydrogenase E2 component (dihydrolipoyl transacylase): DBT (144216746).
  Enzyme N6-(dihydrolipoyl)lysine => Enzyme N6-(lipoyl)lysine. Enzyme N6-(dihydrolipoyl)lysine + NAD+ <=> Enzyme N6-(lipoyl)lysine + NADH + H+ (R07618, EC 1.8.1.4). Catalysed by dihydrolipoyl dehydrogenase: DLD (144226795).
  beta-Alanine <=> 3-Oxopropanoate. beta-Alanine + 2-Oxoglutarate <=> 3-Oxopropanoate + L-Glutamate (R00908, EC 2.6.1.19). Catalysed by 4-aminobutyrate aminotransferase / (S)-3-amino-2-methylpropionate transaminase: ABAT (144239210).
  Acetyl-CoA => Malonyl-CoA. ATP + Acetyl-CoA + HCO3- <=> ADP + Orthophosphate + Malonyl-CoA (R00742, EC 6.4.1.2). Catalysed by acetyl-CoA carboxylase / biotin carboxylase 2: ACACB (144233159); acetyl-CoA carboxylase / biotin carboxylase 1: ACACA (144216264).
  Malonyl-CoA => Acetyl-CoA. Malonyl-CoA <=> Acetyl-CoA + CO2 (R00233, EC 4.1.1.9). Catalysed by malonyl-CoA decarboxylase: MLYCD (144223426).
  (S)-Methylmalonyl-CoA => Propanoyl-CoA. (S)-Methylmalonyl-CoA <=> Propanoyl-CoA + CO2 (R00923, EC 4.1.1.-). Catalysed by ethylmalonyl-CoA/methylmalonyl-CoA decarboxylase: ECHDC1 (144235834).
  (S)-Methylmalonate semialdehyde => Propanoyl-CoA. (S)-Methylmalonate semialdehyde + CoA + NAD+ <=> Propanoyl-CoA + CO2 + NADH + H+ (R00935, EC 1.2.1.27). Catalysed by malonate-semialdehyde dehydrogenase (acetylating) / methylmalonate-semialdehyde dehydrogenase: ALDH6A1.
  Succinate <=> Succinyl-CoA. GTP + Succinate + CoA <=> GDP + Orthophosphate + Succinyl-CoA (R00432, EC 6.2.1.4). Catalysed by succinyl-CoA synthetase alpha subunit: SUCLG1 (144221442); succinyl-CoA synthetase beta subunit: SUCLG2 (144236949), SUCLA2 (144243667).
